Organism: Thiohalophilus thiocyanatoxydans. Proteins placed by automatic annotation (unreviewed entries).

Sub-pathway: malonyl-CoA from acetyl-CoA
Step 1 of 1: biotin carboxylase (EC 6.3.4.14). Genes: EDC23_2374 (A0A4R8IGA6), EDC23_1291 (A0A4R8IY97)
  N(6)-biotinyl-L-lysyl-[protein] + hydrogencarbonate + ATP = N(6)-carboxybiotinyl-L-lysyl-[protein] + ADP + phosphate + H(+) [RHEA:13501]
Step 1 of 1: acetyl-CoA carboxytransferase (EC 2.1.3.15). Genes: accA (EDC23_2304, A0A4R8IHR5), accD (EDC23_2199, A0A4R8IIE7)
  N(6)-carboxybiotinyl-L-lysyl-[protein] + acetyl-CoA = N(6)-biotinyl-L-lysyl-[protein] + malonyl-CoA [RHEA:54728]

Pathway: malonyl-CoA biosynthesis (lipid metabolism) in Thiohalophilus thiocyanatoxydans.
